MapMan bin: RNA processing > pre-mRNA splicing > spliceosome-associated non-snRNP MOS4-associated complex (MAC) > recruitment to spliceosome > arginine methyltransferase (PRMT5/CAU1)
Species: Secale cereale
Database: MapMan bin assignment (PLAZA 5.0)
Identifier: 16.2.5.3.1
Parent bin: RNA processing > pre-mRNA splicing > spliceosome-associated non-snRNP MOS4-associated complex (MAC) > recruitment to spliceosome

Genes assigned to this bin (1):
- GWHGASIY007632
